L-histidine degradation into L-glutamate in Myxococcus xanthus DK 1622

Class: Amino-acid degradation. Proteins placed by automatic annotation (unreviewed entries).

Sub-pathway: N-formimidoyl-L-glutamate from L-histidine
Step 2 of 3: urocanate hydratase (EC 4.2.1.49). Genes: hutU (MXAN_4343, Q1D4A7)
  4-imidazolone-5-propanoate = trans-urocanate + H2O [RHEA:13101]
